Pathway: TGF-beta signaling pathway - Leguminivora glycinivorella (soybean pod borer)
KEGG pathway lgly04350
Organism: Leguminivora glycinivorella (soybean pod borer) (Eukaryotes > Animals > Insects > Lepidoptera)
The steps and any description are KEGG's general ones. This genome's genes are matched to them by orthology.
Class: Environmental Information Processing > Signal transduction

The transforming growth factor-beta (TGF-beta) family members, which include TGF-betas, activins and bone morphogenetic proteins (BMPs), are structurally related secreted cytokines found in species ranging from worms and insects to mammals. A wide spectrum of cellular functions such as proliferation, apoptosis, differentiation and migration are regulated by TGF-beta family members. TGF-beta family member binds to the Type II receptor and recruits Type I, whereby Type II receptor phosphorylates and activates Type I. The Type I receptor, in turn, phosphorylates receptor-activated Smads ( R-Smads: Smad1, Smad2, Smad3, Smad5, and Smad8). Once phosphorylated, R-Smads associate with the co-mediator Smad, Smad4, and the heteromeric complex then translocates into the nucleus. In the nucleus, Smad complexes activate specific genes through cooperative interactions with other DNA-binding and coactivator (or co-repressor) proteins.

## Interactions and regulation (reference wiring, genes placed by orthology)
- Key: -> activation, -| inhibition, => induced expression, =| repressed expression, --- binding, -+- dissociation, ..> indirect effect, -/- lost interaction, ... state change.
- dpp/125242518 [BMP4] -> tkv/sax
- tkv/sax -> Mad (phosphorylation)
- tkv/sax --- 125238578 [BMPR2]; fra
- Actbeta -> tkv/sax
- 125227219 [GREM] -| dpp/125242518 [BMP4]
- dpp/125242518 [BMP4] -> 125238578 [BMPR2]
- Mad -> Med
- 125230274 [BAMBI] -| tkv/sax
- the complex of Med + Mad => emc
- rl -| Mad; Smox
- Smox -> Med
- 125224690 [LEMD3] -| Mad; Smox
- 125230274 [BAMBI] -| babo
- babo -> Smox (phosphorylation)
- Dad -| Smox; Mad
- Dad --- Smurf
- Smurf -| babo
- the complex of Med + Smox -> the complex of Dp + 125227972 [E2F4_5] + 125234680 [RBL1]
- the complex of Dp + 125227972 [E2F4_5] + 125234680 [RBL1] =| Myc
- the complex of SkpA + Cul1 + Roc1a -| Smox
- Snoo --- the complex of HDAC1 + Sin3A
- the complex of Snoo + HDAC1 + Sin3A -| Med
- Achi/125232690 [TGIF1] -| Smox
- 125234605 [FST] -| Actbeta
- Actbeta -> 125240007 [ACVR2B]
- 125230274 [BAMBI] -| sax
- sax -> Smox (phosphorylation)
- Rho1 -> rock1
- mts/Pp2A-29B/125231481 [PPP2C] -> S6k (dephosphorylation)

## Genes
- 125227219: gremlin-1-like [K23318]
- 125234605: follistatin [K04661]
- dpp (125226299): protein decapentaplegic [K04662]
- 125242518: protein decapentaplegic-like [K04662]
- Actbeta (125235626): uncharacterized protein LOC125235626 [K22687]
- 125234396: ADAMTS-like protein 4 isoform X1 [K23377]
- 125234442: thrombospondin type-1 domain-containing protein 4-like [K23377]
- tkv (125230797): bone morphogenetic protein receptor type-1B isoform X1 [K13578; EC 2.7.11.30]
- sax (125237788): activin receptor type-1 isoform X1 [K04675; EC 2.7.11.30]
- 125238578: uncharacterized protein LOC125238578 [K04671; EC 2.7.11.30]
- fra (125238541): netrin receptor DCC [K06766]
- babo (125240542): TGF-beta receptor type-1 isoform X1 [K04674; EC 2.7.11.30]
- 125240007: activin receptor type-2B-like isoform X1 [K13596; EC 2.7.11.30]
- 125230274: BMP and activin membrane-bound inhibitor homolog [K10162]
- Mad (125229514): protein mothers against dpp isoform X1 [K04676]
- Smox (125238668): mothers against decapentaplegic homolog 3 [K23605]
- Med (125226642): mothers against decapentaplegic homolog 4 isoform X1 [K04501]
- Dad (125241078): mothers against decapentaplegic homolog 6 [K04677]
- Smurf (125233060): E3 ubiquitin-protein ligase SMURF2 [K04678; EC 2.3.2.26]
- Roc1a (125229067): RING-box protein 1A [K03868; EC 2.3.2.32]
- Cul1 (125238688): cullin-1 isoform X1 [K03347]
- SkpA (125228609): S-phase kinase-associated protein 1 [K03094]
- rl (125228352): mitogen-activated protein kinase ERK-A isoform X1 [K04371; EC 2.7.11.24]
- 125224690: LOW QUALITY PROTEIN: inner nuclear membrane protein Man1-like [K19410]
- Rho1 (125234376): ras-like GTP-binding protein Rho1 isoform X1 [K04513]
- rock1 (125226831): rho-associated protein kinase 2 [K04514; EC 2.7.11.39]
- Pp2A-29B (125238418): serine/threonine-protein phosphatase PP2A 65 kDa regulatory subunit [K03456]
- 125231481: serine/threonine-protein phosphatase 2A catalytic subunit beta isoform-like [K04382; EC 3.1.3.16]
- mts (125231484): serine/threonine-protein phosphatase 2A catalytic subunit beta isoform [K04382; EC 3.1.3.16]
- S6k (125228182): ribosomal protein S6 kinase beta-1 isoform X1 [K04688; EC 2.7.11.1]
- emc (125231900): protein extra-macrochaetae [K17696]
- 125234680: LOW QUALITY PROTEIN: retinoblastoma-like protein 1 [K04681]
- 125227972: transcription factor E2F4-like isoform X1 [K04682]
- Dp (125227455): transcription factor Dp-1 isoform X1 [K04683]
- nej (125229126): histone acetyltransferase p300-like [K04498; EC 2.3.1.48]
- Snoo (125231177): ski oncogene [K26503]
- Sin3A (125238559): LOW QUALITY PROTEIN: paired amphipathic helix protein Sin3a [K11644]
- HDAC1 (125231601): histone deacetylase HDAC1 [K06067; EC 3.5.1.98]
- 125232690: uncharacterized protein LOC125232690 [K19383]
- Achi (125234580): iroquois-class homeodomain protein IRX-5-like isoform X1 [K19383]
- Myc (125231759): myc proto-oncogene protein [K04377]
